Gibberellin biosynthesis I (non C-3, non C-13 hydroxylation)

Organism: Oryza sativa Indica Group
Source: Plant Reactome R-OSI-1119625; GO: gibberellin biosynthetic process (GO:0009686)

Inferred computationally, by protein orthology, from the curated rice pathway; names of forms and residue numbers follow that pathway's proteins.

Part of: Hormone signaling, transport, and metabolism

Steps in order:

1. GA12+O2+alpha-ketoglutarate->GA15+CO2+succinate
GA12 + O2 + 2OG -> GA15 + CO2 + SUCCA
Takes place in: cytosol
Where:
  GA12 = gibberellin A12
  2OG = 2-oxoglutarate(2-)
  GA15 = gibberellin A15 (diacid form)
  SUCCA = succinate(2-)
Followed by: step 2

2. GA15+alpha-ketoglutarate+O2->GA24+succinate+CO2+H2O
GA15 + 2OG + O2 -> GA24 + SUCCA + CO2 + H2O
Takes place in: cytosol
Catalysed by: gibberellin 20-oxidase, 2-oxoglutarate-dependent dioxygenase activity (EC 1.14.11)
Where:
  GA24 = gibberellin A24
  gibberellin 20-oxidase = any of BGIOSGA025001, BGIOSGA002924
Followed by: step 4, step 3

3. GA24+O2+alpha-ketoglutarate->GA9+CO2+succinate
GA24 + O2 + 2OG -> GA9 + CO2 + SUCCA
Takes place in: cytosol
Where:
  GA9 = gibberellin A9

4. GA24+O2+alpha-ketoglutarate->GA25+CO2+succinate
GA24 + O2 + 2OG -> GA25 + CO2 + SUCCA
Takes place in: cytosol
Where:
  GA25 = gibberellin A25

Genes (2): BGIOSGA002924, BGIOSGA025001